# O-Antigen nucleotide sugar biosynthesis - Schlesneria sp. DSM 10557
KEGG pathway schl00541
Organism: Schlesneria sp. DSM 10557 (Prokaryotes > Bacteria > Planctomycetota > Schlesneria)
Projected from a reference pathway through KEGG orthologs, so not all of it need apply to this organism.
Only part of this genome's gene assignments is listed here.
Class: Metabolism > Glycan biosynthesis and metabolism

## dTDP-L-Rha biosynthesis, Glc-1P => dTDP-L-Rha (module M00793, complete in this genome)
(1) D-Glucose 1-phosphate => dTDP-glucose. dTTP + D-Glucose 1-phosphate <=> Diphosphate + dTDP-glucose (R02328, EC 2.7.7.24). Catalysed by glucose-1-phosphate thymidylyltransferase: rfbA (QJS52_01940).
(2) dTDP-glucose => dTDP-4-oxo-6-deoxy-D-glucose. dTDP-glucose <=> dTDP-4-oxo-6-deoxy-D-glucose + H2O (R06513, EC 4.2.1.46). Catalysed by dTDP-glucose 4,6-dehydratase: rfbB (QJS52_01935).
(3) dTDP-4-oxo-6-deoxy-D-glucose <=> dTDP-4-dehydro-beta-L-rhamnose (R06514, EC 5.1.3.13). Catalysed by dTDP-4-dehydrorhamnose 3,5-epimerase: rfbC (QJS52_11620), rfbC (QJS52_24675).
(4) dTDP-4-dehydro-beta-L-rhamnose => dTDP-L-rhamnose. Reaction R02777.

## ADP-LDmanHep biosynthesis, sedoheptulose-7P => ADP-LDmanHep (module M00064, partly present)
(1) Sedoheptulose 7-phosphate <=> D-glycero-beta-D-manno-Heptose 7-phosphate (R05645, EC 5.3.1.28). Catalysed by D-sedoheptulose 7-phosphate isomerase: QJS52_24670.
(2) D-glycero-beta-D-manno-Heptose 7-phosphate => D-glycero-beta-D-manno-Heptose 1,7-bisphosphate. ATP + D-glycero-beta-D-manno-Heptose 7-phosphate <=> ADP + D-glycero-beta-D-manno-Heptose 1,7-bisphosphate (R05646, EC 2.7.1.167). Catalysed by D-beta-D-heptose 7-phosphate kinase / D-beta-D-heptose 1-phosphate adenosyltransferase: rfaE2 (QJS52_05490).
(3) D-glycero-beta-D-manno-Heptose 1,7-bisphosphate => D-glycero-beta-D-manno-Heptose 1-phosphate. D-glycero-beta-D-manno-Heptose 1,7-bisphosphate + H2O <=> D-glycero-beta-D-manno-Heptose 1-phosphate + Orthophosphate (R05647, EC 3.1.3.82). Catalysed by D-glycero-D-manno-heptose 1,7-bisphosphate phosphatase: gmhB (QJS52_24355).
(4) D-glycero-beta-D-manno-Heptose 1-phosphate => ADP-D-glycero-beta-D-manno-heptose. ATP + D-glycero-beta-D-manno-Heptose 1-phosphate <=> Diphosphate + ADP-D-glycero-beta-D-manno-heptose (R05644, EC 2.7.7.70). Catalysed by D-beta-D-heptose 7-phosphate kinase / D-beta-D-heptose 1-phosphate adenosyltransferase: rfaE2.
(5) ADP-D-glycero-beta-D-manno-heptose => ADP-L-glycero-beta-D-manno-heptose. Reaction R05176.

## CMP-KDO biosynthesis, ribulose-5P => CMP-KDO (module M00063, partly present)
(1) D-Ribulose 5-phosphate <=> D-Arabinose 5-phosphate. Reaction R01530.
(2) D-Arabinose 5-phosphate => 3-Deoxy-D-manno-octulosonate 8-phosphate. 3-Deoxy-D-manno-octulosonate 8-phosphate + Orthophosphate <=> Phosphoenolpyruvate + D-Arabinose 5-phosphate + H2O (R03254, EC 2.5.1.55). Catalysed by 2-dehydro-3-deoxyphosphooctonate aldolase (KDO 8-P synthase): kdsA (QJS52_00405).
(3) 3-Deoxy-D-manno-octulosonate 8-phosphate => 3-Deoxy-D-manno-octulosonate. Reaction R03350.
(4) 3-Deoxy-D-manno-octulosonate => CMP-3-deoxy-D-manno-octulosonate. CTP + 3-Deoxy-D-manno-octulosonate <=> Diphosphate + CMP-3-deoxy-D-manno-octulosonate (R03351, EC 2.7.7.38). Catalysed by 3-deoxy-manno-octulosonate cytidylyltransferase (CMP-KDO synthetase): kdsB (QJS52_21410).

## GDP-DDmanHep biosynthesis, sedoheptulose-7P => GDP-DDmanHep (module M01028, partly present)
(1) Sedoheptulose 7-phosphate <=> D-glycero-alpha-D-manno-Heptose 7-phosphate (R09769, EC 5.3.1.28). Catalysed by D-sedoheptulose 7-phosphate isomerase: QJS52_24670.
(2) D-glycero-alpha-D-manno-Heptose 7-phosphate => D-glycero-alpha-D-manno-Heptose 1,7-bisphosphate. Reaction R09770.
(3) D-glycero-alpha-D-manno-Heptose 1,7-bisphosphate => D-glycero-alpha-D-manno-Heptose 1-phosphate. D-glycero-alpha-D-manno-Heptose 1,7-bisphosphate + H2O <=> D-glycero-alpha-D-manno-Heptose 1-phosphate + Orthophosphate (R09771, EC 3.1.3.83). Catalysed by D-glycero-D-manno-heptose 1,7-bisphosphate phosphatase: gmhB.
(4) D-glycero-alpha-D-manno-Heptose 1-phosphate => GDP-D-glycero-alpha-D-manno-heptose. Reaction R09772.

## Further reactions
  D-Glucose 1-phosphate <=> CDP-glucose. CTP + D-Glucose 1-phosphate <=> Diphosphate + CDP-glucose (R00956, EC 2.7.7.33). Catalysed by glucose-1-phosphate cytidylyltransferase: rfbF (QJS52_11605).
  GDP-mannose => GDP-4-dehydro-6-deoxy-D-mannose. GDP-mannose <=> GDP-4-dehydro-6-deoxy-D-mannose + H2O (R00888, EC 4.2.1.47). Catalysed by GDPmannose 4,6-dehydratase: gmd (QJS52_01980).
  UDP-N-acetyl-alpha-D-glucosamine <=> UDP-N-acetyl-D-mannosamine (R00420, EC 5.1.3.14). Catalysed by UDP-N-acetylglucosamine 2-epimerase (non-hydrolysing): wecB (QJS52_07145).

## Modules complete in this genome
  dTDP-L-Rha biosynthesis, Glc-1P => dTDP-L-Rha (M00793)
